AMP biosynthesis via de novo pathway in Sanguibacter antarcticus

Class: Purine metabolism. Proteins placed by automatic annotation (unreviewed entries).

Sub-pathway: AMP from IMP
Step 1 of 2: adenylosuccinate synthase (EC 6.3.4.4). Genes: purA (ATL42_2985, A0A2A9E9X3)
  IMP + L-aspartate + GTP = N(6)-(1,2-dicarboxyethyl)-AMP + GDP + phosphate + 2 H(+) [RHEA:15753]
